Lanosterol biosynthesis in Trametes coccinea BRFM310

Class: Terpene metabolism. Proteins placed by automatic annotation (unreviewed entries).

Sub-pathway: lanosterol from farnesyl diphosphate
Step 1 of 3: squalene synthase (EC 2.5.1.21). Genes: PYCCODRAFT_1345530 (A0A1Y2IWD3)
  2 (2E,6E)-farnesyl diphosphate + NADPH + H(+) = squalene + 2 diphosphate + NADP(+) [RHEA:32295]
  2 (2E,6E)-farnesyl diphosphate + NADH + H(+) = squalene + 2 diphosphate + NAD(+) [RHEA:32299]
Step 2 of 3: squalene monooxygenase (EC 1.14.14.17). Genes: PYCCODRAFT_1396815 (A0A1Y2IDY8)
  squalene + reduced [NADPH--hemoprotein reductase] + O2 = (S)-2,3-epoxysqualene + oxidized [NADPH--hemoprotein reductase] + H2O + H(+) [RHEA:25282]
